AGORA2 Eubacterium brachy ATCC 33089: Butanoate metabolism
Organism: Eubacterium brachy ATCC 33089
5 reactions and 2 genes.

reaction | equation | compartment | EC | gene rule | PMID
(S)-3-Hydroxybutanoyl-coa[c] 3-epimerase | (S)-3-hydroxybutanoyl-CoA(4-) ⇌ (R)-3-hydroxybutanoyl-CoA(4-) | cytosol | 5.1.2.3 | - | -
acyl-CoA dehydrogenase (butanoyl-CoA) | crotonoyl-CoA(4-) + proton + Nicotinamide adenine dinucleotide - reduced → Butanoyl-CoA + Nicotinamide adenine dinucleotide | cytosol | - | g.209880.CDS.253 or g.209880.CDS.799 | -
Butyryl-CoA:acetate CoA-transferase | Acetate + Butanoyl-CoA → Acetyl-CoA + Butyrate | cytosol | 2.8.3.8 | - | -
Conversion of crotonoyl-CoA to butyryl-CoA by Bcd-Etf complex | crotonoyl-CoA(4-) + Oxidized ferredoxin + 2 proton + 2 Nicotinamide adenine dinucleotide - reduced ⇌ Butanoyl-CoA + Reduced ferredoxin + 2 Nicotinamide adenine dinucleotide | cytosol | - | - | -
Ferredoxin:NAD oxidoreductase, generating a proton motive force | Reduced ferredoxin [cytosol] + Nicotinamide adenine dinucleotide [cytosol] ⇌ Oxidized ferredoxin [cytosol] + proton [extracellular space] + Nicotinamide adenine dinucleotide - reduced [cytosol] | several | 1.18.1.3 | - | -